Organism: Acidianus hospitalis W1, genome GCF_000213215.1 (Crenarchaeota); 21 of 26 orthologous groups of one pathway present.

- AlaS, Alanyl-tRNA synthetase (COG0013; EC 6.1.1.7): AHOS_RS06700 (WP_013776098.1, 902 aa)
- AsnS, Aspartyl/asparaginyl-tRNA synthetase (COG0017; EC 6.1.1.22): AHOS_RS03205 (WP_013775435.1, 430 aa)
- ArgS, Arginyl-tRNA synthetase (COG0018; EC 6.1.1.19): AHOS_RS07135 (WP_013776177.1, 623 aa)
- CysS, Cysteinyl-tRNA synthetase (COG0215; EC 6.1.1.16): AHOS_RS02485 (WP_245527046.1, 471 aa)
- GatA, Asp-tRNAAsn/Glu-tRNAGln amidotransferase A subunit or related amidase (COG0154; EC 6.3.5.7): AHOS_RS07270 (WP_013776202.1, 472 aa), AHOS_RS11815 (WP_013777071.1, 393 aa)
- GatB, Asp-tRNAAsn/Glu-tRNAGln amidotransferase B subunit (COG0064): AHOS_RS03880 (WP_048054883.1, 472 aa)
- GatC, Asp-tRNAAsn/Glu-tRNAGln amidotransferase C subunit (COG0721): AHOS_RS07275 (WP_013776203.1, 96 aa)
- GRS1, Glycyl-tRNA synthetase (COG0423; EC 6.1.1.14): AHOS_RS03495 (WP_013775488.1, 570 aa)
- HisS, Histidyl-tRNA synthetase (COG0124; EC 6.1.1.21): AHOS_RS04105 (WP_013775601.1, 426 aa)
- IleS, Isoleucyl-tRNA synthetase (COG0060; EC 6.1.1.5): AHOS_RS04350 (WP_048054894.1, 1046 aa)
- LeuS, Leucyl-tRNA synthetase (COG0495; EC 6.1.1.4): AHOS_RS00950 (WP_013774995.1, 920 aa), AHOS_RS05940 (WP_083810685.1, 941 aa)
- LysU, Lysyl-tRNA synthetase (class II) (COG1190; EC 6.1.1.6): AHOS_RS03450 (WP_013775480.1, 494 aa)
- MetG, Methionyl-tRNA synthetase (COG0143; EC 6.1.1.10): AHOS_RS06075 (WP_013775979.1, 572 aa)
- PheS, Phenylalanyl-tRNA synthetase alpha subunit (COG0016; EC 6.1.1.20): AHOS_RS02960 (WP_013775390.1, 468 aa)
- PheT, Phenylalanyl-tRNA synthetase beta subunit (COG0072; EC 6.1.1.20): AHOS_RS02955 (WP_013775389.1, 539 aa)
- ProS, Prolyl-tRNA synthetase (COG0442; EC 6.1.1.15): AHOS_RS06035 (WP_013775971.1, 481 aa)
- SerS, Seryl-tRNA synthetase (COG0172; EC 6.1.1.11): AHOS_RS05880 (WP_013775941.1, 455 aa)
- TrpS, Tryptophanyl-tRNA synthetase (COG0180; EC 6.1.1.2): AHOS_RS05040 (WP_013775778.1, 380 aa)
- TyrS, Tyrosyl-tRNA synthetase (COG0162; EC 6.1.1.1): AHOS_RS03405 (WP_048054546.1, 355 aa)
- ThrS, Threonyl-tRNA synthetase (COG0441; EC 6.1.1.3): AHOS_RS07560 (WP_013776259.1, 385 aa), AHOS_RS07680 (WP_013776279.1, 542 aa)
- ValS, Valyl-tRNA synthetase (COG0525; EC 6.1.1.9): AHOS_RS06970 (WP_083810690.1, 806 aa)
Not found in this genome: AspS (COG0173), GlyS (COG0751), GlyQ (COG0752), LysS (COG1384), SepRS (COG2024)

Pathway or system: Aminoacyl-tRNA synthetases.
